Target: Mis18bp1
Organism: Mus musculus (translated from human by orthology)
Identifier: Q80WQ8
Protein name: Mis18-binding protein 1

Regulation collected from pathway and interaction resources:
Signalling regulators without a cited paper, each acts on Mis18bp1: Atm [SPIKE]
Signalling regulators without a cited paper, each activates Mis18bp1: Aurkb, Cdk4, Mark2 [PhosphoNetworks, Wang]; Clk2, Dyrk1b, Fgfr2, Nek3, Rps6ka4, Wee1 [Wang]
Foxp3 (Forkhead box protein P3) regulates transcription of Mis18bp1 [HTRIdb; PMID 20554955]
Binding partners, no direction known: Oip5 [HINT, IntAct, Lit-BM-17; PMID 17199038, 28059702, 28377371, 33961781, 26186194]